Starch biosynthesis

Organism: Vicia faba var. faba
Source: Plant Reactome R-VFA-1119477; GO: starch biosynthetic process (GO:0019252)

Inferred computationally, by protein orthology, from the curated rice pathway; names of forms and residue numbers follow that pathway's proteins.

Parent pathway: Carbohydrate metabolism; Root gravitropism; Regulatory network of nutrient accumulation

Steps, following the curated links (steps without a link are placed after those that make their inputs):

Reaction 1: Glucose-6-phosphate isomerase
Fru(6)P => G6P
Takes place in: cytosol
Where:
  Fru(6)P = beta-D-fructofuranose 6-phosphate(2-)
  G6P = alpha-D-glucose 6-phosphate(2-)

Reaction 2: Glucose-6-phosphate/phosphate transport
G6P [cytosol] => G6P [amyloplast]
Catalyst: Homologues of OsGPT1 [amyloplast], glucose-6-phosphate transmembrane transporter activity
Where:
  Homologues of OsGPT1 = any of Vfaba.Hedin2.R1.1g454360, Vfaba.Hedin2.R1.4g229840, Vfaba.Hedin2.R1.2g040280

Reaction 3: Phosphoglucomutase
G6P => G1P
Takes place in: cytosol
Catalyst: phosphoglucomutase, phosphoglucomutase activity (EC 5.4.2.2)
Where:
  G1P = alpha-D-glucose 1-phosphate(2-)
  phosphoglucomutase = any of Vfaba.Hedin2.R1.Ung025360, Vfaba.Hedin2.R1.3g138920
Follows, from another pathway: UTP--glucose-1-phosphate uridylyltransferase (in Galactose degradation II)
Next: step 8, step 4
Leads on, in another pathway, to: UTP--glucose-1-phosphate uridylyltransferase (in Galactose degradation II); alpha-D-glucose 6-phosphate <=> fructose-6-phosphate [cytosol] (in Cytosolic glycolysis); UTP--glucose-1-phosphate uridylyltransferase (in Sucrose biosynthesis)

Reaction 4: Glucose-1-phosphate adenylyltransferase (amyloplast)
G1P + ATP + H+ => PPi + ADP-alpha-D-glucose
Takes place in: amyloplast
Catalyst: AGPase-amyloplast-located, glucose-1-phosphate adenylyltransferase activity (EC 2.7.7.27)
Where:
  ADP-alpha-D-glucose = ADP alpha-D-glucoside
  AGPase-amyloplast-located = complex of 2 Homologues of AGPS1, 2 AGPL
  Homologues of AGPS1 = any of Vfaba.Hedin2.R1.1g283720, Vfaba.Hedin2.R1.2g102080
  AGPL = any of Vfaba.Hedin2.R1.4g229520, Homologues of AGPL3, Vfaba.Hedin2.R1.5g171600
  Homologues of AGPL3 = any of Vfaba.Hedin2.R1.2g201160, Vfaba.Hedin2.R1.2g218080, Vfaba.Hedin2.R1.6g053280

Reaction 5: Starch synthase (amyloplast)
ADP-alpha-D-glucose + (1,4-alpha-glycosyl)n => (1,4-alpha-glycosyl)n + ADP + H+
Takes place in: amyloplast
Catalyst: soluble Starch Synthase (SSs), alpha-1,4-glucan glucosyltransferase (ADP-glucose donor) activity (EC 2.4.1.21)
Where:
  (1,4-alpha-glycosyl)n = (1->4)-alpha-D-glucan
  soluble Starch Synthase (SSs) = any of Vfaba.Hedin2.R1.1g452720, Vfaba.Hedin2.R1.6g092600, Vfaba.Hedin2.R1.2g131040, soluble Starch Synthase (SSIIIA/SSIII-2) (Vfaba.Hedin2.R1.1g452720)
Next: step 6

Reaction 6: Amylopectin formation is catalyzed by the starch branching enzyme (SBE), starch de-branching (DBE) enzymes/Isoamylase (ISA), and pullulanase.
(1,4-alpha-glycosyl)n => amylopectin
Takes place in: amyloplast
Catalyst: SBE and DBE enzymes, 1,4-alpha-glucan branching enzyme activity (EC 2.4.1.18)
Where:
  SBE and DBE enzymes = any of Vfaba.Hedin2.R1.5g147880, Vfaba.Hedin2.R1.2g044040, SBE1 (Vfaba.Hedin2.R1.2g210200), ISA1 (Vfaba.Hedin2.R1.Ung088240), ISA2 (Vfaba.Hedin2.R1.5g116560), Homologues of ISA3, Vfaba.Hedin2.R1.3g108760
  Homologues of ISA3 = any of ISA3 (Vfaba.Hedin2.R1.3g219320), ISA3 (Vfaba.Hedin2.R1.2g158840)

Reaction 7: Amylose biosynthesis by Granule-Bound Starch Synthase (GBSS)
ADP-alpha-D-glucose + (1,4-alpha-glycosyl)n => amylose + ADP + H+
Takes place in: amyloplast
Catalyst: granule-bound Starch Synthase (GBSS), alpha-1,4-glucan glucosyltransferase (ADP-glucose donor) activity (EC 2.4.1.21)
Where:
  granule-bound Starch Synthase (GBSS) = any of granule-bound starch synthase 1 (GBSSI, or Waxy) (Vfaba.Hedin2.R1.4g052880), Vfaba.Hedin2.R1.4g052880

Reaction 8: ADP-glucose pyrophosphorylase (AGPase)
G1P + H+ + ATP => ADP-D-glucose + PPi
Takes place in: cytosol
Catalyst: AGPase-cytosolic, glucose-1-phosphate adenylyltransferase activity (EC 2.7.7.27)
Where:
  ADP-D-glucose = ADP alpha-D-glucoside
  AGPase-cytosolic = complex of 2 Homologues of AGPL2, 2 Homologues of AGPS2
  Homologues of AGPL2 = any of Vfaba.Hedin2.R1.2g201160, Vfaba.Hedin2.R1.2g218080, Vfaba.Hedin2.R1.6g053280
  Homologues of AGPS2 = any of Vfaba.Hedin2.R1.1g283720, Vfaba.Hedin2.R1.2g102080

Reaction 9: Phosphoglucomutase (plastid stroma)
G6P => G1P
Takes place in: amyloplast
Catalyst: phosphoglucomutase, phosphoglucomutase activity (EC 5.4.2.2)
Follows, from another pathway: UTP--glucose-1-phosphate uridylyltransferase (in Galactose degradation II)

Members (26): Vfaba.Hedin2.R1.1g283720, Vfaba.Hedin2.R1.1g452720, Vfaba.Hedin2.R1.1g454360, Vfaba.Hedin2.R1.2g040280, Vfaba.Hedin2.R1.2g044040, Vfaba.Hedin2.R1.2g102080, Vfaba.Hedin2.R1.2g131040, Vfaba.Hedin2.R1.2g158840, Vfaba.Hedin2.R1.2g201160, Vfaba.Hedin2.R1.2g210200, Vfaba.Hedin2.R1.2g218080, Vfaba.Hedin2.R1.3g108760, Vfaba.Hedin2.R1.3g117160, Vfaba.Hedin2.R1.3g138920, Vfaba.Hedin2.R1.3g219320, Vfaba.Hedin2.R1.4g052880, Vfaba.Hedin2.R1.4g229520, Vfaba.Hedin2.R1.4g229840, Vfaba.Hedin2.R1.5g116560, Vfaba.Hedin2.R1.5g147880, Vfaba.Hedin2.R1.5g171600, Vfaba.Hedin2.R1.6g043880, Vfaba.Hedin2.R1.6g053280, Vfaba.Hedin2.R1.6g092600, Vfaba.Hedin2.R1.Ung025360, Vfaba.Hedin2.R1.Ung088240